Acetyl-CoA biosynthesis in Talaromyces amestolkiae

Class: Metabolic intermediate biosynthesis. Proteins placed by automatic annotation (unreviewed entries).

Sub-pathway: acetyl-CoA from acetate
Step 1 of 2: acetate kinase (EC 2.7.2.1). Genes: BHQ10_000441 (A0A364KLK3)
  acetate + ATP = acetyl phosphate + ADP [RHEA:11352]
